A KEGG organism pathway
Organism: Francisella tularensis subsp. novicida U112 (Prokaryotes > Bacteria > other Gammaproteobacteria > Francisella)
Derived from the reference map by orthology, which does not show that the pathway is active here.

## Reactions
  L-Asparagine => L-Aspartate. L-Asparagine + H2O <=> L-Aspartate + Ammonia (R00485, EC 3.5.1.1). Catalysed by L-asparaginase: ansB (FTN_0555), FTN_0588, ansA (FTN_1088); L-asparaginase / beta-aspartyl-peptidase: ans (FTN_1208).
  3-Cyano-L-alanine => gamma-Glutamyl-beta-cyanoalanine. 3-Cyano-L-alanine + L-Glutamate <=> gamma-Glutamyl-beta-cyanoalanine + H2O (R03970, EC 2.3.2.2). Catalysed by gamma-glutamyltranspeptidase / glutathione hydrolase: ggt (FTN_1159).
  3-Aminopropiononitrile => gamma-Glutamyl-beta-aminopropiononitrile. 3-Aminopropiononitrile + L-Glutamate <=> gamma-Glutamyl-beta-aminopropiononitrile + H2O (R03971, EC 2.3.2.2). Catalysed by gamma-glutamyltranspeptidase / glutathione hydrolase: ggt.
  Glycine <=> L-Serine. 5,10-Methylenetetrahydrofolate + Glycine + H2O <=> Tetrahydrofolate + L-Serine (R00945, EC 2.1.2.1). Catalysed by glycine hydroxymethyltransferase: glyA (FTN_1259).

This pathway is Cyanoamino acid metabolism - Francisella tularensis subsp. novicida U112.
KEGG pathway ftn00460
Class: Metabolism > Metabolism of other amino acids
